A KEGG organism pathway
Organism: Osmia bicornis bicornis (red mason bee) (Eukaryotes > Animals > Insects > Hymenoptera)
Projected from a reference pathway through KEGG orthologs, so not all of it need apply to this organism.

## Reaction sequence 1
1) UDP-glucose <=> UDP-glucuronate. UDP-glucose + H2O + 2 NAD+ <=> UDP-glucuronate + 2 NADH + 2 H+ (R00286, EC 1.1.1.22). Catalysed by UDPglucose 6-dehydrogenase: sgl (114880792).
2) UDP-glucuronate <=> beta-D-Glucuronoside. UDP-glucuronate + ROH <=> UDP + beta-D-Glucuronoside (R01383, EC 2.4.1.17). Catalysed by glucuronosyltransferase: 114871022, 114872353, 114872427, 114872428, 114874731, 114875893.
3) beta-D-Glucuronoside => D-Glucuronate. H2O + beta-D-Glucuronoside <=> D-Glucuronate + Alcohol (R01478, EC 3.2.1.31). Catalysed by beta-glucuronidase: 114876910.
4) D-Glucuronate <=> L-Gulonate. L-Gulonate + NADP+ <=> D-Glucuronate + NADPH + H+ (R01481, EC 1.1.1.2). Catalysed by alcohol dehydrogenase (NADP+): 114872981, 114880231.
5) L-Gulonate <=> 3-Dehydro-L-gulonate. L-Gulonate + NAD+ <=> 3-Dehydro-L-gulonate + NADH + H+ (R02640, EC 1.1.1.45). Catalysed by L-gulonate 3-dehydrogenase: 114882990, Had1 (114883008).
6) 3-Dehydro-L-gulonate <=> L-Xylulose. 3-Dehydro-L-gulonate <=> L-Xylulose + CO2 (R01905, EC 4.1.1.34). Catalysed by dehydro-L-gulonate decarboxylase: 114872997.
7) L-Xylulose <=> Xylitol. Xylitol + NADP+ <=> L-Xylulose + NADPH + H+ (R01904, EC 1.1.1.10). Catalysed by L-xylulose reductase: 114871167.
8) Xylitol <=> D-Xylulose. Xylitol + NAD+ <=> D-Xylulose + NADH + H+ (R01896, EC 1.1.1.14). Catalysed by L-iditol 2-dehydrogenase: 114876250, 114876352.
9) D-Xylulose <=> D-Xylulose 5-phosphate. ATP + D-Xylulose <=> ADP + D-Xylulose 5-phosphate (R01639, EC 2.7.1.17). Catalysed by xylulokinase: 114880200.

## Further reactions
- D-Glucose 1-phosphate => UDP-glucose. UTP + D-Glucose 1-phosphate <=> Diphosphate + UDP-glucose (R00289, EC 2.7.7.9). Catalysed by UTP--glucose-1-phosphate uridylyltransferase: UGP (114872242).
- Xylitol <=> D-Xylose. Xylitol + NADP+ <=> D-Xylose + NADPH + H+ (R01431, EC 1.1.1.21). Catalysed by aldehyde reductase: 114883144, 114883145, 114883146.
- D-Xylose => D-Xylonolactone. D-Xylose + NADP+ <=> D-Xylonolactone + NADPH + H+ (R01430, EC 1.1.1.179). Catalysed by dihydrodiol dehydrogenase / D-xylose 1-dehydrogenase (NADP): 114873113.
- D-Ribulose 5-phosphate <=> D-Xylulose 5-phosphate (R01529, EC 5.1.3.1). Catalysed by ribulose-phosphate 3-epimerase: Rpe (114877009).
- D-Ribulose <=> D-Ribulose 5-phosphate. ATP + D-Ribulose <=> ADP + D-Ribulose 5-phosphate (R01526, EC 2.7.1.47). Catalysed by D-ribulokinase: 114872881.
- L-Arabitol <=> L-Arabinose. L-Arabitol + NAD+ <=> L-Arabinose + NADH + H+ (R01758, EC 1.1.1.21). Catalysed by aldehyde reductase: 114883144, 114883145, 114883146.
- L-Arabitol <=> L-Arabinose. L-Arabitol + NADP+ <=> L-Arabinose + NADPH + H+ (R01759, EC 1.1.1.21). Catalysed by aldehyde reductase: 114883144, 114883145, 114883146.

This pathway is Pentose and glucuronate interconversions - Osmia bicornis bicornis (red mason bee).
KEGG pathway obb00040
Class: Metabolism > Carbohydrate metabolism

## Modules complete in this genome
- Glucuronate pathway (uronate pathway) (M00014)
